pyrimidine deoxyribonucleotides de novo biosynthesis III in Hypericibacter adhaerens
Subsystem of Hypericibacter-adhaerens (paromita98/RECONSTRUCTION-OF-GENOME-SCALE-METABOLIC-MODEL), a genome-scale metabolic model of Hypericibacter adhaerens. It holds 49 reactions and 20 genes.

reaction | equation | compartment | EC | gene rule | PMID
rxn00062_c0: ATP phosphohydrolase (protein-secreting) | H2O + ATP => Phosphate + H+ + ADP | cytosol | 7.1.2.2, 3.6.3.14 | NZ_CP042582_1_5217949_5216423 or NZ_CP042582_1_1174458_1175528 or NZ_CP042582_1_1185364_1184279 or NZ_CP042582_1_1493488_1494483 or NZ_CP042582_1_2163517_2164590 or NZ_CP042582_1_2177406_2176384 or NZ_CP042582_1_2292031_2292870 or NZ_CP042582_1_2459916_2458855 or NZ_CP042582_1_2898009_2897002 or NZ_CP042582_1_3239736_3238672 or NZ_CP042582_1_3393399_3392464 or NZ_CP042582_1_3405335_3406087 or NZ_CP042582_1_4635718_4634663 or NZ_CP042582_1_4856798_4857874 or NZ_CP042582_1_5208186_5207281 or NZ_CP042582_1_5802232_5801198 | -
rxn00076_c0: NAD+ phosphohydrolase | H2O + NAD => 2 H+ + AMP + Nicotinamide ribonucleotide | cytosol | 3.6.1.9, 3.6.1.19 | NZ_CP042582_1_4127398_4126841 or NZ_CP042582_1_5857765_5857316 | -
rxn00107_c0: ATP:2'-deoxy-5-hydroxymethylcytidine-5'-diphosphate phosphotransferase | ATP + 2'-Deoxy-5-hydroxymethylcytidine-5'-diphosphate <=> ADP + 2'-Deoxy-5-hydroxymethylcytidine-5'-triphosphate | cytosol | 2.7.4.6 | NZ_CP042582_1_3481555_3481136 | -
rxn00117_c0: ATP:UDP phosphotransferase | ATP + UDP <=> ADP + UTP | cytosol | 2.7.4.6 | NZ_CP042582_1_3481555_3481136 | -
rxn00120_c0: UTP phosphohydrolase | H2O + UTP => Phosphate + H+ + UDP | cytosol | 3.6.1.15 | - | -
rxn00463_c0: Uridine triphosphate pyrophosphohydrolase | H2O + UTP => PPi + 2 H+ + UMP | cytosol | 3.6.1.9, 3.6.1.19 | NZ_CP042582_1_4127398_4126841 or NZ_CP042582_1_5857765_5857316 | -
rxn00121_c0: FAD nucleotidohydrolase | H2O + FAD => 2 H+ + AMP + FMN | cytosol | 3.6.1.9, 3.6.1.19 | NZ_CP042582_1_4127398_4126841 or NZ_CP042582_1_5857765_5857316 | -
rxn00212_c0: UDP-glucose glucophosphohydrolase | H2O + UDP-glucose => 2 H+ + UMP + Glucose-1-phosphate | cytosol | 3.6.1.9, 3.6.1.19 | NZ_CP042582_1_4127398_4126841 or NZ_CP042582_1_5857765_5857316 | -
rxn00237_c0: ATP:GDP phosphotransferase | ATP + GDP <=> ADP + GTP | cytosol | 2.7.4.6 | NZ_CP042582_1_3481555_3481136 | -
rxn00241_c0: GTP phosphohydrolase (vesicle-releasing) | H2O + GTP => Phosphate + H+ + GDP | cytosol | 3.6.1.15 | - | -
rxn00301_c0: GTP diphosphohydrolase (diphosphate-forming) | H2O + GTP => PPi + 2 H+ + GMP | cytosol | 3.6.1.9, 3.6.1.19 | NZ_CP042582_1_4127398_4126841 or NZ_CP042582_1_5857765_5857316 | -
rxn00359_c0: 3'-phosphoadenylyl-sulfate sulfohydrolase | H2O + 3-phosphoadenylylsulfate => 2 H+ + Adenosine 3-5-bisphosphate + Sulfate | cytosol | 3.6.1.9, 3.6.1.19 | NZ_CP042582_1_4127398_4126841 or NZ_CP042582_1_5857765_5857316 | -
rxn00436_c0: Thiamin diphosphate phosphohydrolase | H2O + TPP => Phosphate + 2 H+ + Thiamine phosphate | cytosol | 3.6.1.15 | - | -
rxn01962_c0: XTP pyrophosphohydrolase | H2O + XTP => PPi + 2 H+ + XMP | cytosol | 3.6.1.9, 3.6.1.19 | NZ_CP042582_1_4127398_4126841 or NZ_CP042582_1_5857765_5857316 | -
rxn02154_c0: Deamino-NAD+ nucleotidohydrolase | H2O + Deamido-NAD => 2 H+ + AMP + Nicotinate ribonucleotide | cytosol | 3.6.1.9, 3.6.1.19 | NZ_CP042582_1_4127398_4126841 or NZ_CP042582_1_5857765_5857316 | -
rxn02176_c0: Dephospho-CoA nucleotidohydrolase | H2O + Dephospho-CoA => 2 H+ + AMP + Phosphopantetheine | cytosol | 3.6.1.9, 3.6.1.19 | NZ_CP042582_1_4127398_4126841 or NZ_CP042582_1_5857765_5857316 | -
rxn05763_c0: Dinucleotide nucleotidohydrolase | H2O + Dinucleotide => 2 Mononucleotide | cytosol | 3.6.1.9, 3.6.1.19 | NZ_CP042582_1_4127398_4126841 or NZ_CP042582_1_5857765_5857316 | -
rxn09012_c0: nucleoside-triphosphatase (XTP) | H2O + XTP => Phosphate + H+ + XDP | cytosol | 3.6.1.15 | - | -
rxn11771_c0: inosine triphosphate pyrophosphatase | H2O + 6-Thioinosine-5'-triphosphate => PPi + H+ + 6-Thioinosine 5'-monophosphate | cytosol | 3.6.1.9, 3.6.1.19 | NZ_CP042582_1_4127398_4126841 or NZ_CP042582_1_5857765_5857316 | -
rxn00238_c0: ATP:nucleoside-diphosphate phosphotransferase | ATP + NDP <=> ADP + NTP | cytosol | 2.7.4.6 | NZ_CP042582_1_3481555_3481136 | -
rxn01666_c0: NTP phosphohydrolase | H2O + NTP => Phosphate + H+ + NDP | cytosol | 3.6.1.15 | - | -
rxn00408_c0: CTP phosphohydrolase | H2O + CTP => Phosphate + H+ + CDP | cytosol | 3.6.1.15 | - | -
rxn00409_c0: ATP:CDP phosphotransferase | ATP + CDP <=> ADP + CTP | cytosol | 2.7.4.6 | NZ_CP042582_1_3481555_3481136 | -
rxn06076_c0: 2'-Deoxycytidine diphosphate:oxidized-thioredoxin 2'-oxidoreductase | CDP + trdrd => H2O + dCDP + trdox | cytosol | 1.17.4.1 | - | -
rxn01673_c0: ATP:dCDP phosphotransferase | ATP + dCDP <=> ADP + dCTP | cytosol | 2.7.4.6 | NZ_CP042582_1_3481555_3481136 | -
rxn10584_c0: nucleoside triphosphate phosphohydrolase | H2O + dCTP => Phosphate + H+ + dCDP | cytosol | 3.6.1.15 | - | -
rxn06641_c0: 2'-Deoxyribonucleoside diphosphate:oxidized-thioredoxin 2'-oxidoreductase | H2O + trdox + 2'-Deoxyribonucleoside diphosphate <=> trdrd + Ribonucleoside diphosphate | cytosol | 1.17.4.1 | - | -
rxn05231_c0: 2'-Deoxyadenosine 5'-diphosphate:oxidized-thioredoxin 2'-oxidoreductase | ADP + trdrd => H2O + dADP + trdox | cytosol | 1.17.4.1 | - | -
rxn00839_c0: ATP:dADP phosphotransferase | ATP + dADP <=> ADP + dATP | cytosol | 2.7.4.6 | NZ_CP042582_1_3481555_3481136 | -
rxn10583_c0: nucleoside triphosphate phosphohydrolase | H2O + dATP => Phosphate + H+ + dADP | cytosol | 3.6.1.15 | - | -
rxn05233_c0: 2'-Deoxyguanosine 5'-diphosphate:oxidized-thioredoxin 2'-oxidoreductase | GDP + trdrd => H2O + dGDP + trdox | cytosol | 1.17.4.1 | - | -
rxn01353_c0: ATP:dGDP phosphotransferase | ATP + dGDP <=> ADP + dGTP | cytosol | 2.7.4.6 | NZ_CP042582_1_3481555_3481136 | -
rxn01351_c0: 2'-Deoxyguanosine 5'-triphosphate diphosphohydrolase | H2O + dGTP => PPi + 2 H+ + dGMP | cytosol | 3.6.1.9, 3.6.1.19 | NZ_CP042582_1_4127398_4126841 or NZ_CP042582_1_5857765_5857316 | -
rxn09516_c0: nucleoside triphosphate phosphohydrolase | H2O + dGTP => Phosphate + H+ + dGDP | cytosol | 3.6.1.15 | - | -
rxn06075_c0: 2'-Deoxyuridine 5'-diphosphate:oxidized-thioredoxin 2'-oxidoreductase | UDP + trdrd => H2O + dUDP + trdox | cytosol | 1.17.4.1 | - | -
rxn01517_c0: ATP:dUMP phosphotransferase | H+ + ATP + dUMP <=> ADP + dUDP | cytosol | 2.7.4.12, 2.7.4.13, 2.7.4.9 | - | -
rxn01678_c0: ATP:dUDP phosphotransferase | ATP + dUDP <=> ADP + dUTP | cytosol | 2.7.4.6 | NZ_CP042582_1_3481555_3481136 | -
rxn01519_c0: dUTP nucleotidohydrolase | H2O + dUTP => PPi + 2 H+ + dUMP | cytosol | 3.6.1.9, 3.6.1.19 | NZ_CP042582_1_4127398_4126841 or NZ_CP042582_1_5857765_5857316 | -
rxn04464_c0: 5,10-methylenetetrahydrofolate,NADPH:dUMP C-methyltransferase | 5-10-Methylenetetrahydrofolate + FADH2 + dUMP => H+ + FAD + Tetrahydrofolate + dTMP | cytosol | 2.1.1.148 | NZ_CP042582_1_1364642_1365412 | -
rxn01513_c0: ATP:dTMP phosphotransferase | H+ + ATP + dTMP <=> ADP + dTDP | cytosol | 2.7.4.12, 2.7.4.13, 2.7.4.9 | - | -
rxn01512_c0: ATP:dTDP phosphotransferase | ATP + dTDP <=> ADP + TTP | cytosol | 2.7.4.6 | NZ_CP042582_1_3481555_3481136 | -
rxn38189_c0: NUCLEOSIDE-TRIPHOSPHATASE-RXN | H2O + TTP => Phosphate + H+ + dTDP | cytosol | 3.6.1.15 | - | -
rxn01677_c0: dUTP nucleotidohydrolase | H2O + dUTP => Phosphate + H+ + dUDP | cytosol | 3.6.1.15 | - | -
rxn00513_c0: ITP phosphohydrolase | H2O + ITP => Phosphate + H+ + IDP | cytosol | 3.6.1.15 | - | -
rxn00515_c0: ATP:IDP phosphotransferase | ATP + IDP <=> ADP + ITP | cytosol | 2.7.4.6 | NZ_CP042582_1_3481555_3481136 | -
rxn00514_c0: Inosine 5'-triphosphate pyrophosphohydrolase | H2O + ITP => PPi + 2 H+ + IMP | cytosol | 3.6.1.9, 3.6.1.19 | NZ_CP042582_1_4127398_4126841 or NZ_CP042582_1_5857765_5857316 | -
rxn02517_c0: ATP:dIDP phosphotransferase | ATP + dIDP <=> ADP + dITP | cytosol | 2.7.4.6 | NZ_CP042582_1_3481555_3481136 | -
rxn02518_c0: 2'-Deoxyinosine-5'-triphosphate pyrophosphohydrolase | H2O + dITP => PPi + 2 H+ + dIMP | cytosol | 3.6.1.9, 3.6.1.19 | NZ_CP042582_1_4127398_4126841 or NZ_CP042582_1_5857765_5857316 | -
rxn09011_c0: nucleoside-triphosphatase (dITP) | H2O + dITP => Phosphate + H+ + dIDP | cytosol | 3.6.1.15 | - | -